A KEGG organism pathway
Organism: Ostrea edulis (European flat oyster) (Eukaryotes > Animals > other Protostomes > Mollusks)
Projected from a reference pathway through KEGG orthologs, so not all of it need apply to this organism.

Interactions and regulation (reference wiring, genes placed by orthology):
* 125682309 [TGFBR1] activates 125662011 [SMAD3].
* ADP activates 125670731 [STK11].
* 125670731 [STK11] activates 125669795 [PRKAA]/125650154 [PRKAB]/125665844 [PRKAG] and 125673979 [FOXO3] by phosphorylation.
* 125669795 [PRKAA]/125650154 [PRKAB]/125665844 [PRKAG] activates 125673979 [FOXO3] by phosphorylation.
* AMP activates 125670731 [STK11].
* 125661258 [SMAD4] activates 125662011 [SMAD3].
* 130053931 [JNK] activates 125673979 [FOXO3] by phosphorylation.
* 125677980 [NLK] inhibits 125673979 [FOXO3] by phosphorylation.
* 125674924 [INS]/125675205 [INS]/125675602 [INS] activates 125652933 [INSR].
* 125652873 [HOMER] indirectly activates 125662937 [PIK3CA_B_D]/125680981 [PIK3CA_B_D]/125669491 [PIK3R1_2_3].
* 125662937 [PIK3CA_B_D]/125680981 [PIK3CA_B_D]/125669491 [PIK3R1_2_3] activates Phosphatidylinositol-3,4,5-trisphosphate.
* Phosphatidylinositol-3,4,5-trisphosphate activates 125671173 [PDPK1].
* 125671173 [PDPK1] activates 125668035 [IKBKA]/125670715 [IKBKA], 125652830 [AKT] and 125671665 [SGK3] by phosphorylation.
* 125671665 [SGK3] inhibits 125673979 [FOXO3] by phosphorylation.
* 125652830 [AKT] activates 125668035 [IKBKA]/125670715 [IKBKA] by phosphorylation.
* 125652830 [AKT] inhibits 125673979 [FOXO3] by phosphorylation.
* 125668035 [IKBKA]/125670715 [IKBKA] inhibits 125673979 [FOXO3] by phosphorylation.
* 125668035 [IKBKA]/125670715 [IKBKA] inhibits 125670142 [PTEN].
* 125670142 [PTEN] inhibits Phosphatidylinositol-3,4,5-trisphosphate by dephosphorylation.
* 125657219 [P38] activates 125673979 [FOXO3] by phosphorylation.
* 130047083 [CDK2] inhibits 125673979 [FOXO3] by phosphorylation.
* 125683143 [PRMT1] activates 125673979 [FOXO3] by methylation.
* 125668142 [USP7] inhibits 125673979 [FOXO3].
* 125673979 [FOXO3] induces expression of 125663842 [CCNB1] group (125663842 [CCNB1], 125651874 [CCNB2], 125656156 [CCNB2], 125659299 [CCNB3]), 125674892 [CCND2], 125646498 [PLK1]/125671205 [PLK2]/125678113 [PLK4], 125670818 [GADD45] group (125670818 [GADD45], 125670819 [GADD45], 125671723 [GADD45], 125671724 [GADD45], 125671986 [GADD45]), 125659502 [TNFSF10]/125659977 [TNFSF10], 125659742 [BNIP3], 125671820 [ATG12], 125646047 [GABARAP]/125679632 [GABARAP], 125673004 [katE]/125674405 [katE], 125673856 [SOD2], 125664628 [ATM], 125664307 [pckA]/125664347 [pckA], 125676218 [G6PC], 125669551 [KLF2], 125656211 [S1PR1]/130053675 [S1PR1] and 125654816 [FBXO25_32]/125671668 [FBXO25_32].
* 125678912 [EGFR] activates 125668339 [GRB2].
* 125668339 [GRB2] activates 125649149 [SOS].
* 125649149 [SOS] activates 125645865 [KRAS].
* 125645865 [KRAS] activates 125654224 [BRAF].
* 125654224 [BRAF] activates 125650565 [MAP2K1] by phosphorylation.
* 125650565 [MAP2K1] activates 125658343 [ERK] by phosphorylation.
* 125658343 [ERK] inhibits 125673979 [FOXO3] by phosphorylation.

Genes:
* 125682309: TGF-beta receptor type-1-like isoform X1 [K04674; EC 2.7.11.30]
* 125661258: mothers against decapentaplegic homolog 4-like isoform X1 [K04501]
* 125662011: mothers against decapentaplegic homolog 3-like isoform X1 [K23605]
* 125670731: serine/threonine-protein kinase STK11-like [K07298; EC 2.7.11.1]
* 125669795: 5'-AMP-activated protein kinase catalytic subunit alpha-2-like isoform X5 [K07198; EC 2.7.11.31]
* 125650154: 5'-AMP-activated protein kinase subunit beta-2-like isoform X1 [K07199]
* 125665844: 5'-AMP-activated protein kinase subunit gamma-2-like isoform X1 [K07200]
* 125677980: serine/threonine-protein kinase NLK-like isoform X1 [K04468; EC 2.7.11.24]
* 125669672: S-phase kinase-associated protein 2-like [K03875]
* 125679251: CREB-binding protein-like isoform X1 [K04498; EC 2.3.1.48]
* 125670662: NAD-dependent protein deacetylase sirtuin-1-like isoform X1 [K11411; EC 2.3.1.286]
* 125668142: ubiquitin carboxyl-terminal hydrolase 7-like [K11838; EC 3.4.19.12]
* 130053931: stress-activated protein kinase JNK-like isoform X1 [K04440; EC 2.7.11.24]
* 125674924: con-Ins Im2-like [K04526]
* 125675205: probable insulin-like peptide 5 [K04526]
* 125675602: uncharacterized protein LOC125675602 [K04526]
* 125652933: insulin-like peptide receptor isoform X1 [K04527; EC 2.7.10.1]
* 125662937: phosphatidylinositol 4,5-bisphosphate 3-kinase catalytic subunit delta isoform-like [K00922; EC 2.7.1.153]
* 125680981: phosphatidylinositol 4,5-bisphosphate 3-kinase catalytic subunit alpha isoform-like isoform X2 [K00922; EC 2.7.1.153]
* 125669491: phosphatidylinositol 3-kinase regulatory subunit alpha-like isoform X1 [K02649]
* 125671173: 3-phosphoinositide-dependent protein kinase 1-like [K06276; EC 2.7.11.1]
* 125668035: inhibitor of nuclear factor kappa-B kinase subunit alpha-like [K04467; EC 2.7.11.10]
* 125670715: inhibitor of nuclear factor kappa-B kinase subunit alpha-like isoform X1 [K04467; EC 2.7.11.10]
* 125670142: phosphatidylinositol 3,4,5-trisphosphate 3-phosphatase and dual-specificity protein phosphatase PTEN-like [K01110; EC 3.1.3.16, 3.1.3.48, 3.1.3.67]
* 125652830: RAC-gamma serine/threonine-protein kinase-like isoform X1 [K04456; EC 2.7.11.1]
* 125671665: serine/threonine-protein kinase Sgk1-like isoform X1 [K13304; EC 2.7.11.1]
* 125673979: forkhead box protein O-like isoform X1 [K09408]
* 125652873: homer protein homolog 2-like isoform X1 [K15010]
* 125678912: epidermal growth factor receptor-like isoform X1 [K04361; EC 2.7.10.1]
* 125668339: growth factor receptor-bound protein 2-like isoform X1 [K04364]
* 125649149: son of sevenless homolog 1-like isoform X1 [K03099]
* 125645865: GTPase HRas [K07827]
* 125654224: serine/threonine-protein kinase B-raf-like isoform X1 [K04365; EC 2.7.11.1]
* 125650565: dual specificity mitogen-activated protein kinase kinase 1-like isoform X1 [K04368; EC 2.7.12.2]
* 125658343: mitogen-activated protein kinase 1-like [K04371; EC 2.7.11.24]
* 125657219: mitogen-activated protein kinase 14-like isoform X1 [K04441; EC 2.7.11.24]
* 130047083: cyclin-dependent kinase 2-like [K02206; EC 2.7.11.22]
* 125683143: protein arginine N-methyltransferase 1 [K11434; EC 2.1.1.319]
* 125652396: forkhead box protein G1-like [K09385]
* 125663842: G2/mitotic-specific cyclin-B-like [K05868]
* 125651874: G2/mitotic-specific cyclin-B-like [K21770]
* 125656156: G2/mitotic-specific cyclin-B [K21770]
* 125659299: G2/mitotic-specific cyclin-B3-like [K21771]
* 125674892: G1/S-specific cyclin-D2-like [K10151]
* 125646498: serine/threonine-protein kinase PLK1-like [K06631; EC 2.7.11.21]
* 125671205: serine/threonine-protein kinase PLK1-like [K08861; EC 2.7.11.21]
* 125678113: serine/threonine-protein kinase PLK4-like isoform X1 [K08863; EC 2.7.11.21]
* 125670818: 40S ribosomal protein S12-like [K04402]
* 125670819: growth arrest and DNA damage-inducible protein GADD45 beta-like isoform X1 [K04402]
* 125671723: growth arrest and DNA damage-inducible protein GADD45 alpha-like isoform X2 [K04402]
* 125671724: growth arrest and DNA damage-inducible protein GADD45 gamma-like [K04402]
* 125671986: growth arrest and DNA damage-inducible protein GADD45 beta-like [K04402]
* 125659502: tumor necrosis factor ligand superfamily member 10-like [K04721]
* 125659977: tumor necrosis factor ligand superfamily member 10 [K04721]
* 125659742: BCL2/adenovirus E1B 19 kDa protein-interacting protein 3-like [K15464]
* 125671820: ubiquitin-like protein ATG12 [K08336]
* 125646047: gamma-aminobutyric acid receptor-associated protein-like 2 [K08341]
* 125679632: gamma-aminobutyric acid receptor-associated protein isoform X2 [K08341]
* 125673004: catalase-like [K03781; EC 1.11.1.6]
* 125674405: catalase-like [K03781; EC 1.11.1.6]
* 125673856: superoxide dismutase [Mn], mitochondrial-like isoform X2 [K04564; EC 1.15.1.1]
* 125664628: serine-protein kinase ATM-like isoform X1 [K04728; EC 2.7.11.1]
* 125664307: phosphoenolpyruvate carboxykinase [GTP]-like isoform X2 [K01596; EC 4.1.1.32]
* 125664347: phosphoenolpyruvate carboxykinase, cytosolic [GTP]-like isoform X1 [K01596; EC 4.1.1.32]
* 125676218: glucose-6-phosphatase 2-like isoform X1 [K01084; EC 3.1.3.9]
* 125669551: Krueppel-like factor 3 [K17845]
* 125656211: adenosine receptor A1-like [K04288]
* 130053675: melanocyte-stimulating hormone receptor-like [K04288]
* 125654816: F-box only protein 25-like [K10305]
* 125671668: F-box only protein 32-like isoform X1 [K10305]

The pathway described above: FoxO signaling pathway - Ostrea edulis (European flat oyster)
KEGG pathway oed04068
Class: Environmental Information Processing > Signal transduction
